# Integrated stress response (ISR) signaling pathway - Shewanella sediminis
KEGG pathway sse04156
Organism: Shewanella sediminis (Prokaryotes > Bacteria > other Gammaproteobacteria > Shewanella)
Derived from the reference map by orthology, which does not show that the pathway is active here.
Class: Cellular Processes > Cell growth and death

[Genes]
  Ssed_2849: heat shock protein HSP90 [K04079]
  Ssed_R0028: tRNA-Met [K14230]
  Ssed_R0080: tRNA-Met [K14230]
  Ssed_R0082: tRNA-Met [K14230]
  Ssed_R0083: tRNA-Met [K14230]
  Ssed_R0098: tRNA-Met [K14230]
  Ssed_R0099: tRNA-Met [K14230]
  Ssed_R0100: tRNA-Met [K14230]
  Ssed_R0101: tRNA-Met [K14230]
  Ssed_R0102: tRNA-Met [K14230]
  Ssed_R0125: tRNA-Met [K14230]
  Ssed_R0131: tRNA-Met [K14230]
  Ssed_R0134: tRNA-Met [K14230]
  Ssed_3409: 2-alkenal reductase [K04043]
  Ssed_0642: chaperonin GroEL [K04077; EC 5.6.1.7]
